Glycerophospholipid metabolism - Candidatus Mycoplasma mahonii
KEGG pathway mmah00564
Organism: Candidatus Mycoplasma mahonii (Prokaryotes > Bacteria > Mycoplasmatota > Mycoplasma)
Genes are placed on KEGG's reference pathway by orthology. The organism may not use every step.
Only part of this genome's gene assignments is listed here.
Class: Metabolism > Lipid metabolism

Reactions:
- 1-Acyl-sn-glycerol 3-phosphate => Phosphatidate. Phosphatidate + CoA <=> 1-Acyl-sn-glycerol 3-phosphate + Acyl-CoA (R02241, EC 2.3.1.51). Catalysed by 1-acyl-sn-glycerol-3-phosphate acyltransferase: O3I44_02365.
- sn-Glycerol 3-phosphate => 1-Acyl-sn-glycerol 3-phosphate. Acyl phosphate + sn-Glycerol 3-phosphate <=> 1-Acyl-sn-glycerol 3-phosphate + Orthophosphate (R12241, EC 2.3.1.275). Catalysed by acyl phosphate:glycerol-3-phosphate acyltransferase: plsY (O3I44_02200).
- CDP-diacylglycerol => Phosphatidylglycerophosphate. CDP-diacylglycerol + sn-Glycerol 3-phosphate <=> CMP + Phosphatidylglycerophosphate (R01801, EC 2.7.8.5). Catalysed by CDP-diacylglycerol---glycerol-3-phosphate 3-phosphatidyltransferase: pgsA (O3I44_01830).
- Phosphatidylglycerol => Cardiolipin. 2 Phosphatidylglycerol <=> Cardiolipin + Glycerol (R07390, EC 2.7.8.-). Catalysed by cardiolipin synthase A/B: cls (O3I44_00335).
